Metabolic network bigg_iAF692 of Methanosarcina barkeri MS: one group of reactions.

- Nitrite Reductase (NADPH) (NTRIR2y): nitrite + 3 NADPH + 5 H(+) => 3 NADP(+) + NH4(+) + 2 H2O [cytoplasm]. Genes: Mbar_A1597 or Mbar_A3664
- Nitrite Reductase (NADH) (NTRIR2x): nitrite + 3 NADH + 5 H(+) => 3 NAD(+) + NH4(+) + 2 H2O [cytoplasm]. Genes: Mbar_A1597 or Mbar_A3664

Group: Oxidoreductases: acting on other nitrogenous compounds as donors (EC 1.7)
